Glycolysis in Candidatus Blochmanniella vafra str. BVAF

Class: Carbohydrate degradation. Proteins placed by automatic annotation (unreviewed entries).

Sub-pathway: D-glyceraldehyde 3-phosphate and glycerone phosphate from D-glucose
Step 2 of 4: glucose-6-phosphate isomerase (EC 5.3.1.9). Genes: pgi (BVAF_629, E8Q7A5)
  alpha-D-glucose 6-phosphate = beta-D-fructose 6-phosphate [RHEA:11816]
Step 3 of 4: 6-phosphofructokinase (EC 2.7.1.11). Genes: pfkA (BVAF_605, E8Q781)
  beta-D-fructose 6-phosphate + ATP = beta-D-fructose 1,6-bisphosphate + ADP + H(+) [RHEA:16109]
Step 4 of 4: fructose-bisphosphate aldolase (EC 4.1.2.13). Genes: fbaA (BVAF_257, E8Q639)
  beta-D-fructose 1,6-bisphosphate = D-glyceraldehyde 3-phosphate + dihydroxyacetone phosphate [RHEA:14729]

Sub-pathway: D-glyceraldehyde 3-phosphate from glycerone phosphate
Step 1 of 1: triose-phosphate isomerase (EC 5.3.1.1). Genes: tpiA (BVAF_604, E8Q780)
  D-glyceraldehyde 3-phosphate = dihydroxyacetone phosphate [RHEA:18585]

Sub-pathway: pyruvate from D-glyceraldehyde 3-phosphate
Step 2 of 5: phosphoglycerate kinase (EC 2.7.2.3). Genes: pgk (BVAF_256, E8Q638)
  (2R)-3-phosphoglycerate + ATP = (2R)-3-phospho-glyceroyl phosphate + ADP [RHEA:14801]
Step 3 of 5: phosphoglycerate mutase (2,3-diphosphoglycerate-dependent) (EC 5.4.2.11); phosphoglycerate mutase (2,3-diphosphoglycerate-independent) (EC 5.4.2.12). Genes: gpmA (BVAF_344, E8Q6Z1)
  (2R)-2-phosphoglycerate = (2R)-3-phosphoglycerate [RHEA:15901]
Step 4 of 5: phosphopyruvate hydratase (EC 4.2.1.11). Genes: eno (BVAF_158, E8Q5R8)
  (2R)-2-phosphoglycerate = phosphoenolpyruvate + H2O [RHEA:10164]
Step 5 of 5: pyruvate kinase (EC 2.7.1.40). Genes: pykA (BVAF_451, E8Q716)
  pyruvate + ATP = phosphoenolpyruvate + ADP + H(+) [RHEA:18157]
